# Butanoate metabolism - Glutamicibacter halophytocola
KEGG pathway gar00650
Organism: Glutamicibacter halophytocola (Prokaryotes > Bacteria > Actinomycetota > Glutamicibacter)
Projected from a reference pathway through KEGG orthologs, so not all of it need apply to this organism.
Class: Metabolism > Carbohydrate metabolism

[GABA (gamma-Aminobutyrate) shunt (module M00027, partly present)]
1. L-Glutamate => 4-Aminobutanoate. Reaction R00261. No gene is listed for this step.
2. 4-Aminobutanoate <=> Succinate semialdehyde. 4-Aminobutanoate + 2-Oxoglutarate <=> Succinate semialdehyde + L-Glutamate (R01648, EC 2.6.1.19). Catalysed by 4-aminobutyrate aminotransferase / (S)-3-amino-2-methylpropionate transaminase / 5-aminovalerate transaminase: AOZ07_12505.
3. Succinate semialdehyde => Succinate. Succinate semialdehyde + NAD+ + H2O <=> Succinate + NADH + H+ (R00713, EC 1.2.1.16). Catalysed by succinate-semialdehyde dehydrogenase / glutarate-semialdehyde dehydrogenase: AOZ07_04335, AOZ07_13665, AOZ07_15745. Alternatively: Succinate semialdehyde + NADP+ + H2O <=> Succinate + NADPH + H+ (R00714, EC 1.2.1.16, 1.2.1.79). Catalysed by succinate-semialdehyde dehydrogenase / glutarate-semialdehyde dehydrogenase: AOZ07_04335, AOZ07_13665, AOZ07_15745.

[Ketone body biosynthesis, acetyl-CoA => acetoacetate/3-hydroxybutyrate/acetone (module M00088, partly present)]
1. Acetyl-CoA <=> Acetoacetyl-CoA. 2 Acetyl-CoA <=> CoA + Acetoacetyl-CoA (R00238, EC 2.3.1.9). Catalysed by acetyl-CoA C-acetyltransferase: AOZ07_08315, AOZ07_09735, AOZ07_14770.
2. Acetoacetyl-CoA + Acetyl-CoA => (S)-3-Hydroxy-3-methylglutaryl-CoA. Reaction R01978. No gene is listed for this step.
3. (S)-3-Hydroxy-3-methylglutaryl-CoA => Acetoacetate + Acetyl-CoA. (S)-3-Hydroxy-3-methylglutaryl-CoA <=> Acetyl-CoA + Acetoacetate (R01360, EC 4.1.3.4). Catalysed by hydroxymethylglutaryl-CoA lyase: AOZ07_07730.
4. Acetoacetate <=> (R)-3-Hydroxybutanoate. (R)-3-Hydroxybutanoate + NAD+ <=> Acetoacetate + NADH + H+ (R01361, EC 1.1.1.30). Catalysed by 3-hydroxybutyrate dehydrogenase: AOZ07_14640.
5. From the product of step 3: Acetoacetate => Acetone. Reaction R01366. No gene is listed for this step.

[Further reactions]
  Acetoacetate <=> Acetoacetyl-CoA. Succinyl-CoA + Acetoacetate <=> Succinate + Acetoacetyl-CoA (R00410, EC 2.8.3.5). Catalysed by 3-oxoacid CoA-transferase subunit A: AOZ07_14760; 3-oxoacid CoA-transferase subunit B: AOZ07_14765.
  Succinate <=> Fumarate. Quinone + Succinate <=> Hydroquinone + Fumarate (R02164, EC 1.3.5.1). Catalysed by succinate dehydrogenase flavoprotein subunit: AOZ07_04030, AOZ07_09335; succinate dehydrogenase iron-sulfur subunit: AOZ07_04025; succinate dehydrogenase cytochrome b subunit: AOZ07_04040; succinate dehydrogenase membrane anchor subunit: AOZ07_04035.
  (R)-Malate <=> Pyruvate. (R)-Malate + NAD+ <=> Pyruvate + CO2 + NADH + H+ (R00215, EC 1.1.1.83). Catalysed by tartrate dehydrogenase/decarboxylase / D-malate dehydrogenase: AOZ07_04015, AOZ07_16625.
  Pyruvate => (S)-2-Acetolactate. (S)-2-Acetolactate + CO2 <=> 2 Pyruvate (R00226, EC 2.2.1.6). Catalysed by acetolactate synthase I/II/III large subunit: AOZ07_00850, AOZ07_01315, AOZ07_03465, AOZ07_07260; acetolactate synthase I/III small subunit: AOZ07_07265.
  Crotonoyl-CoA <=> (S)-3-Hydroxybutanoyl-CoA. (S)-3-Hydroxybutanoyl-CoA <=> Crotonoyl-CoA + H2O (R03026, EC 4.2.1.150). Catalysed by short-chain-enoyl-CoA hydratase: AOZ07_00185, AOZ07_12700.
  (S)-3-Hydroxybutanoyl-CoA <=> Acetoacetyl-CoA. (S)-3-Hydroxybutanoyl-CoA + NADP+ <=> Acetoacetyl-CoA + NADPH + H+ (R01976, EC 1.1.1.157). Catalysed by 3-hydroxybutyryl-CoA dehydrogenase: AOZ07_03495, AOZ07_09265, AOZ07_12695.
  Succinyl-CoA <=> Succinate. Succinyl-CoA + Acetate <=> Acetyl-CoA + Succinate (R10343, EC 2.8.3.18). Catalysed by succinyl-CoA:acetate CoA-transferase: AOZ07_17765.
